A KEGG organism pathway
Organism: Rhodoferax mekongensis (Prokaryotes > Bacteria > Betaproteobacteria > Rhodoferax)
The steps and any description are KEGG's general ones. This genome's genes are matched to them by orthology.

Reactions:
* 4-Maleylacetoacetate <=> 4-Fumarylacetoacetate (R03181, EC 5.2.1.2). Catalysed by maleylacetoacetate isomerase: maiA (RAN89_12935).
* 4-Fumarylacetoacetate => Fumarate + Acetoacetate. Acetoacetate + Fumarate <=> 4-Fumarylacetoacetate + H2O (R01364, EC 3.7.1.2). Catalysed by fumarylacetoacetase: fahA (RAN89_13155); fumarylacetoacetate (FAA) hydrolase: RAN89_01045.

Name of this pathway: Styrene degradation - Rhodoferax mekongensis
KEGG pathway rmk00643
Class: Metabolism > Xenobiotics biodegradation and metabolism
